One subsystem of EMBL GEMs Nocardia higoensis NBRC 100133, a genome-scale metabolic model of Nocardia higoensis NBRC 100133: 3 reactions and 5 genes.
The model file names no subsystems; reactions are grouped by the subsystem or pathway that their identifiers have in BiGG, VMH, KEGG or MetaCyc, so a group may be only a fragment of its pathway.

reaction | equation | compartment | EC | gene rule | PMID
L-alanine dehydrogenase | L-Alanine + H2O + NAD+ -> H+ + NADH + Ammonium + Pyruvate | cytosol | 1.4.1.1 | WP_040795236.1 | -
Pyridoxal-5-phosphate synthase | Glyceraldehyde 3-phosphate + L-Glutamine + Alpha-D-Ribose 5-phosphate -> L-Glutamate + H+ + 3 H2O + Phosphate + Pyridoxal 5'-phosphate | cytosol | - | WP_040797180.1 and WP_051027174.1 | -
Ornithine transacetylase | N2-Acetyl-L-ornithine + L-Glutamate <-> N-Acetyl-L-glutamate + Ornithine | cytosol | 2.3.1.35 | WP_040795592.1 or WP_083883727.1 | -

Genes: WP_040795236.1, WP_040795592.1, WP_083883727.1, WP_040797180.1, WP_051027174.1

Subsystem: Amino Acid Metabolism